Organism: Thermococcus celericrescens. Proteins placed by automatic annotation (unreviewed entries).

Sub-pathway: uracil from uridine (phosphorylase route)
Step 1 of 1: uridine phosphorylase (EC 2.4.2.3); pyrimidine-nucleoside phosphorylase (EC 2.4.2.2). Genes: APY94_02780 (A0A117IU82)
  uridine + phosphate = alpha-D-ribose 1-phosphate + uracil [RHEA:24388]

Sub-pathway: UMP from uracil
Step 1 of 1: uracil phosphoribosyltransferase (EC 2.4.2.9). Genes: upp (APY94_09615, A0A124EB49)
  UMP + diphosphate = 5-phospho-alpha-D-ribose 1-diphosphate + uracil [RHEA:13017]

Pathway: UMP biosynthesis via salvage pathway (pyrimidine metabolism) in Thermococcus celericrescens.
